A KEGG organism pathway
Organism: Metapseudomonas furukawaii (Prokaryotes > Bacteria > other Gammaproteobacteria > Metapseudomonas)
Projected from a reference pathway through KEGG orthologs, so not all of it need apply to this organism.

Interactions and regulation (reference wiring, genes placed by orthology)
- Key: -> activation, -| inhibition, => induced expression, =| repressed expression, --- binding, -+- dissociation, ..> indirect effect, -/- lost interaction, ... state change.
- KF707C_10590 [iscS] -> KF707C_38680 [TST]/KF707C_52110 [TST]
- KF707C_10590 [iscS] -> KF707C_48080 [moeB]
- KF707C_10590 [iscS] -> KF707C_53630 [thiI]

Genes
- KF707C_26480: tRNA-specific 2-thiouridylase MnmA [K00566; EC 2.8.1.13]
- KF707C_38680: thiosulfate sulfurtransferase [K01011; EC 2.8.1.1, 2.8.1.2]
- KF707C_52110: thiosulfate sulfurtransferase [K01011; EC 2.8.1.1, 2.8.1.2]
- KF707C_53630: tRNA S(4)U 4-thiouridine synthase [K03151; EC 2.8.1.4]
- thiG (KF707C_2480): sulfur carrier protein [K03154]
- KF707C_11250: molybdenum cofactor biosynthesis protein MoaE [K03635; EC 2.8.1.12]
- KF707C_11230: molybdenum cofactor biosynthesis protein MoaC [K03637; EC 4.6.1.17]
- KF707C_34680: molybdenum cofactor biosynthesis protein MoaB [K03638; EC 2.7.7.75]
- KF707C_19110: molybdenum cofactor biosynthesis protein MoaA [K03639; EC 4.1.99.22]
- KF707C_36570: molybdenum cofactor biosynthesis protein MoaA [K03639; EC 4.1.99.22]
- KF707C_10590: cysteine desulfurase [K04487; EC 2.8.1.7]
- KF707C_48080: molybdopterin biosynthesis protein MoeB [K21029; EC 2.7.7.80]

Name of this pathway: Sulfur relay system - Metapseudomonas furukawaii
KEGG pathway pfuw04122
Class: Genetic Information Processing > Folding, sorting and degradation
